Polypeptide chain elongation in Aquabacterium olei

Class: Protein biosynthesis. Proteins placed by automatic annotation (unreviewed entries).

Other members. Genes: efp (DEH84_06735, A0A2U8FQA6)
